# Lysine degradation - Kyrpidia tusciae
KEGG pathway bts00310
Organism: Kyrpidia tusciae (Prokaryotes > Bacteria > Bacilli > Kyrpidia)
The steps and any description are KEGG's general ones. This genome's genes are matched to them by orthology.
Class: Metabolism > Amino acid metabolism

## Reactions
- 5-Aminopentanoate <=> 5-Oxopentanoate. 5-Aminopentanoate + 2-Oxoglutarate <=> 5-Oxopentanoate + L-Glutamate (R02274, EC 2.6.1.48). Catalysed by 4-aminobutyrate aminotransferase / (S)-3-amino-2-methylpropionate transaminase / 5-aminovalerate transaminase: Btus_0369.
- 5-Oxopentanoate <=> Glutarate. 5-Oxopentanoate + NAD+ + H2O <=> Glutarate + NADH + H+ (R02401, EC 1.2.1.20). Catalysed by succinate-semialdehyde dehydrogenase / glutarate-semialdehyde dehydrogenase: Btus_0370.
- Acetoacetyl-CoA => Acetyl-CoA. 2 Acetyl-CoA <=> CoA + Acetoacetyl-CoA (R00238, EC 2.3.1.9). Catalysed by acetyl-CoA C-acetyltransferase: Btus_3242, Btus_3277.
- [Dihydrolipoyllysine-residue succinyltransferase] S-glutaryldihydrolipoyllysine => Glutaryl-CoA. Glutaryl-CoA + Enzyme N6-(dihydrolipoyl)lysine <=> CoA + [Dihydrolipoyllysine-residue succinyltransferase] S-glutaryldihydrolipoyllysine (R02571, EC 2.3.1.61). Catalysed by 2-oxoglutarate dehydrogenase E2 component (dihydrolipoamide succinyltransferase): Btus_1381.
- Enzyme N6-(dihydrolipoyl)lysine => Enzyme N6-(lipoyl)lysine. Enzyme N6-(dihydrolipoyl)lysine + NAD+ <=> Enzyme N6-(lipoyl)lysine + NADH + H+ (R07618, EC 1.8.1.4). Catalysed by dihydrolipoyl dehydrogenase: Btus_0313.
- Cadaverine => 5-Aminopentanal. Cadaverine + 2-Oxoglutarate <=> 5-Aminopentanal + L-Glutamate (R12214, EC 2.6.1.82). Catalysed by putrescine aminotransferase: Btus_0600.
- D-Lysine => Cadaverine. D-Lysine <=> Cadaverine + CO2 (R12305, EC 4.1.1.116). Catalysed by D-ornithine/D-lysine decarboxylase: Btus_0317.
- 4-Trimethylammoniobutanal => 4-Trimethylammoniobutanoate. 4-Trimethylammoniobutanal + NAD+ + H2O <=> 4-Trimethylammoniobutanoate + NADH + H+ (R03283, EC 1.2.1.3). Catalysed by aldehyde dehydrogenase (NAD+): Btus_1241, Btus_1063, Btus_2341, Btus_1290.
